Molybdopterin biosynthesis in Enterovirga rhinocerotis

Class: Cofactor biosynthesis. Proteins placed by automatic annotation (unreviewed entries).

Member: molybdopterin synthase (EC 2.8.1.12). Genes: EV668_4210 (A0A4R7BNL9)
  2 [molybdopterin-synthase sulfur-carrier protein]-C-terminal-Gly-aminoethanethioate + cyclic pyranopterin phosphate + H2O = molybdopterin + 2 [molybdopterin-synthase sulfur-carrier protein]-C-terminal Gly-Gly + 2 H(+) [RHEA:26333]
Member: molybdopterin molybdotransferase (EC 2.10.1.1). Genes: EV668_2823 (A0A4R7C0T1), EV668_0424 (A0A4R7C3U2), EV668_1685 (A0A4R7C7L4)
  adenylyl-molybdopterin + molybdate = Mo-molybdopterin + AMP + H(+) [RHEA:35047]
Member: GTP 3',8-cyclase (EC 4.1.99.22). Genes: moaA (EV668_2822, A0A4R7BYZ2), moaA (EV668_1708, A0A4R7C7X1)
  GTP + AH2 + S-adenosyl-L-methionine = (8S)-3',8-cyclo-7,8-dihydroguanosine 5'-triphosphate + 5'-deoxyadenosine + L-methionine + A + H(+) [RHEA:49576]
Member: cyclic pyranopterin monophosphate synthase (EC 4.6.1.17). Genes: moaC (EV668_1686, A0A4V3DYX9)
  (8S)-3',8-cyclo-7,8-dihydroguanosine 5'-triphosphate = cyclic pyranopterin phosphate + diphosphate [RHEA:49580]
Other members. Genes: EV668_0265 (A0A4R7C3N2), EV668_1050 (A0A4R7C6L9)
